Agmatine biosynthesis in Serratia oryzae

Class: Amine and polyamine biosynthesis. Proteins placed by automatic annotation (unreviewed entries).

Sub-pathway: agmatine from L-arginine
Step 1 of 1: arginine decarboxylase (EC 4.1.1.19). Genes: speA (BMI79_16940, A0A1S8CG42)
  L-arginine + H(+) = agmatine + CO2 [RHEA:17641]
